Pathway: Cationic antimicrobial peptide (CAMP) resistance - Dietzia cinnamea
KEGG pathway dcd01503
Organism: Dietzia cinnamea (Prokaryotes > Bacteria > Actinomycetota > Dietzia)
The steps and any description are KEGG's general ones. This genome's genes are matched to them by orthology.
Only part of this genome's gene assignments is listed here.
Class: Human Diseases > Drug resistance: antimicrobial

Genes
  VYL96_16815: N-acetylmuramoyl-L-alanine amidase [K01448; EC 3.5.1.28]
